Clusters of the STRING functional association network
Organism: Pseudomonas psychrophila

Glycerophospholipid metabolism, and Sel1-like repeats.: psd, SDU09469.1, SDU09490.1, clsA, SDU20424.1, SDU26138.1, SDU31098.1, plsY, SDU36539.1, SDU39638.1, SDU40266.1, SDU42581.1, SDU43876.1, SDU43892.1, glpK, SDU43927.1, SDU43947.1, SDU45431.1, SDU50555.1, SDU51448.1, SDU52473.1, SDU54046.1, SDU58580.1, SDU61080.1, SDU70840.1, gpsA, SDU73028.1, SDU73466.1, SDU73476.1, SDU73481.1, plsB, SDU74543.1, SDU75142.1
Glycerolipid metabolic process, and Sel1-like repeats.: psd, clsA, SDU20424.1, SDU26138.1, SDU31098.1, plsY, SDU36539.1, SDU39638.1, SDU40266.1, SDU42581.1, SDU45431.1, SDU50555.1, SDU52473.1, SDU54046.1, SDU58580.1, SDU61080.1, gpsA, SDU73466.1, SDU73476.1, SDU73481.1, plsB, SDU74543.1, SDU75142.1
Phosphate acyltransferases, and Sel1-like repeats.: SDU20424.1, SDU31098.1, plsY, SDU36539.1, SDU39638.1, SDU40266.1, SDU50555.1, SDU52473.1, gpsA, SDU73476.1, SDU73481.1, plsB, SDU74543.1
Phospholipid biosynthesis: SDU20424.1, plsY, SDU50555.1, gpsA, plsB
Sel1-like repeats., and Phosphate acyltransferases: SDU31098.1, SDU36539.1, SDU39638.1, SDU52473.1, SDU74543.1
CDP-alcohol phosphatidyltransferase activity, and Phospholipid biosynthesis: psd, SDU42581.1, SDU58580.1, SDU61080.1, SDU75142.1
Mixed, incl. Alditol phosphate metabolic process, and Major intrinsic protein: SDU09469.1, SDU09490.1, SDU43876.1, SDU43892.1, glpK, SDU43927.1, SDU43947.1, SDU51448.1, SDU70840.1, SDU73028.1
Glycerol metabolic process, and Major intrinsic protein: SDU43876.1, glpK, SDU43927.1, SDU51448.1, SDU73028.1
Pseudouridine synthesis, and rRNA 2-O-methylation: rlmB, engB, SDU51093.1, SDU52630.1, truD
Mixed, incl. Arabinose-binding domain of AraC transcription regulator, N-term, and Alpha/beta hydrolase fold: SDU07476.1, SDU11596.1, SDU18653.1, SDU25035.1, SDU27577.1, SDU27603.1, SDU27634.1, SDU27659.1, SDU47353.1, SDU52019.1, SDU52029.1, SDU52050.1, SDU54090.1, SDU56706.1, SDU56719.1, SDU58467.1, SDU58479.1, SDU59305.1, SDU59329.1, SDU66685.1, SDU71547.1, SDU73109.1
Mixed, incl. Arabinose-binding domain of AraC transcription regulator, N-term, and Coniferyl-aldehyde dehydrogenase activity: SDU07476.1, SDU18653.1, SDU25035.1, SDU27577.1, SDU27603.1, SDU27634.1, SDU27659.1, SDU47353.1, SDU52050.1, SDU54090.1, SDU56706.1, SDU56719.1, SDU59305.1, SDU59329.1, SDU66685.1, SDU71547.1
Mixed, incl. Leucine catabolic process, and Thioesterase-like superfamily: SDU52050.1, SDU54090.1, SDU59305.1, SDU59329.1, SDU71547.1
Mixed, incl. Coniferyl-aldehyde dehydrogenase activity, and GMC oxidoreductase: SDU25035.1, SDU27577.1, SDU27603.1, SDU27634.1, SDU27659.1, SDU47353.1
Mixed, incl. Lipase activity, and Lipase (class 3): SDU11596.1, SDU52019.1, SDU52029.1, SDU58467.1, SDU58479.1, SDU73109.1
Mixed, incl. O-Antigen nucleotide sugar biosynthesis, and UDP-4-amino-4-deoxy-L-arabinose aminotransferase: SDU14679.1, SDU14710.1, SDU15287.1, SDU34766.1, SDU44228.1, SDU51156.1, SDU53886.1, SDU53897.1, SDU53908.1, SDU53919.1, SDU53930.1, SDU53943.1, SDU53965.1, SDU53977.1, SDU53990.1, SDU53999.1, SDU54015.1, SDU54025.1, SDU54033.1, SDU57119.1, SDU57177.1, SDU57224.1, SDU57234.1, SDU57258.1, SDU57271.1, SDU57283.1, SDU57294.1, SDU57306.1, SDU57320.1, SDU57332.1, SDU57346.1, SDU60746.1, SDU63051.1
O-Antigen nucleotide sugar biosynthesis, and UDP-4-amino-4-deoxy-L-arabinose aminotransferase: SDU14679.1, SDU14710.1, SDU15287.1, SDU34766.1, SDU44228.1, SDU51156.1, SDU53886.1, SDU53897.1, SDU53908.1, SDU53919.1, SDU53930.1, SDU53943.1, SDU53965.1, SDU53977.1, SDU53990.1, SDU53999.1, SDU54015.1, SDU54025.1, SDU54033.1, SDU57119.1, SDU57177.1, SDU57320.1, SDU57332.1, SDU57346.1, SDU60746.1, SDU63051.1
Mixed, incl. O antigen metabolic process, and Bacterial sugar transferase: SDU15287.1, SDU44228.1, SDU51156.1, SDU53965.1, SDU53977.1, SDU53990.1, SDU53999.1, SDU54015.1, SDU54025.1, SDU54033.1, SDU57119.1, SDU57177.1, SDU57320.1, SDU57332.1, SDU57346.1, SDU63051.1
Mixed, incl. N-acetylglucosamine metabolic process, and Racemase and epimerase activity, acting on carbohydrates and derivatives: SDU53965.1, SDU53977.1, SDU53990.1, SDU53999.1, SDU54015.1, SDU54025.1, SDU54033.1
AAA domain, and CoA-binding domain: SDU44228.1, SDU51156.1, SDU57119.1, SDU57177.1, SDU57346.1
Polyketide sugar unit biosynthesis, and UDP binding domain: SDU14679.1, SDU14710.1, SDU34766.1, SDU53886.1, SDU53897.1, SDU53908.1, SDU53919.1, SDU53930.1, SDU53943.1, SDU60746.1
Polyketide sugar unit biosynthesis: SDU14679.1, SDU14710.1, SDU34766.1, SDU53886.1, SDU53897.1
Mixed, incl. Enterobacterial common antigen metabolic process, and O-Antigen ligase: SDU57224.1, SDU57234.1, SDU57258.1, SDU57271.1, SDU57283.1, SDU57294.1, SDU57306.1
Lipid A biosynthetic process, and Lipopolysaccharide biosynthesis: SDU09417.1, hldE, SDU20452.1, SDU20561.1, gmhA, lpxC, lpxK, kdsB, lpxL, SDU60735.1, arnF, arnE, arnT, arnD, arnA, arnC, SDU68662.1, SDU70931.1, SDU71355.1, kdsA, lpxB, lpxA, lpxD, SDU74616.1, SDU74620.1, SDU75785.1
Lipopolysaccharide biosynthesis: SDU09417.1, SDU20561.1, lpxC, lpxK, kdsB, lpxL, kdsA, lpxB, lpxA, lpxD, SDU74616.1, SDU74620.1
Lipopolysaccharide biosynthesis, and SIS domain: SDU09417.1, lpxK, kdsB, kdsA, SDU74616.1, SDU74620.1
Mixed, incl. RNA helicase activity, and Basal transcription factors: SDU05151.1, rnr, SDU11655.1, SDU20637.1, rph, rppH, rhlE, SDU29941.1, SDU36880.1, SDU37048.1, SDU43715.1, SDU43732.1, SDU44244.1, deaD, rnd, SDU68481.1, SDU70436.1, SDU70764.1, SDU70822.1, SDU70896.1, SDU71900.1, SDU72272.1, SDU72573.1, SDU73323.1, rhlB, SDU74734.1, pnp, rlmE
Mixed, incl. RNA helicase activity, and Cyclophilin type peptidyl-prolyl cis-trans isomerase/CLD: SDU05151.1, SDU11655.1, SDU20637.1, rppH, rhlE, SDU29941.1, SDU36880.1, SDU37048.1, SDU43715.1, SDU43732.1, deaD, SDU70436.1, SDU70764.1, SDU70822.1, SDU70896.1, SDU71900.1, SDU72573.1, rhlB, rlmE
Lipopolysaccharide biosynthesis, and Aspartyl/Asparaginyl beta-hydroxylase: SDU60735.1, arnF, arnE, arnT, arnD, arnA, arnC, SDU68662.1, SDU70931.1, SDU71355.1, SDU75785.1
Lipopolysaccharide biosynthesis: arnF, arnE, arnT, arnD, arnA, arnC
Mixed, incl. RNA helicase activity, and Cyclophilin type peptidyl-prolyl cis-trans isomerase/CLD: SDU11655.1, rppH, rhlE, SDU29941.1, SDU36880.1, SDU43715.1, SDU43732.1, SDU70764.1, SDU70822.1, SDU70896.1, SDU71900.1, SDU72573.1, rhlB
Mostly uncharacterized, incl. DNA integration, and Peptidoglycan muralytic activity: SDU47558.1, SDU48071.1, SDU48084.1, SDU48115.1, SDU48131.1, SDU48142.1, SDU48154.1, SDU48168.1, SDU48195.1, SDU48209.1, SDU48223.1, SDU48234.1, SDU48247.1, SDU48263.1, SDU48276.1, SDU48289.1, SDU48303.1, SDU48316.1, SDU48357.1, SDU48369.1, SDU48384.1, SDU48396.1, SDU48409.1, SDU48422.1, SDU48436.1, SDU48448.1, SDU48463.1, SDU48477.1, SDU48608.1, SDU48622.1, SDU48636.1, SDU48650.1, SDU48663.1, SDU48679.1, SDU48691.1, SDU48704.1, SDU48718.1
Mostly uncharacterized, incl. Peptidoglycan muralytic activity, and DNA integration: SDU47558.1, SDU48071.1, SDU48084.1, SDU48115.1, SDU48142.1, SDU48154.1, SDU48195.1, SDU48209.1, SDU48223.1, SDU48234.1, SDU48247.1, SDU48263.1, SDU48316.1, SDU48357.1, SDU48369.1, SDU48384.1, SDU48396.1, SDU48409.1, SDU48422.1, SDU48436.1, SDU48448.1, SDU48477.1, SDU48650.1, SDU48663.1, SDU48679.1, SDU48691.1, SDU48704.1, SDU48718.1
RNA helicase activity, and Spliceosome: SDU11655.1, rppH, rhlE, SDU36880.1, rhlB
Mostly uncharacterized, incl. Peptidoglycan muralytic activity, and DNA integration: SDU47558.1, SDU48071.1, SDU48084.1, SDU48115.1, SDU48142.1, SDU48154.1, SDU48195.1, SDU48209.1, SDU48223.1, SDU48234.1, SDU48247.1, SDU48263.1, SDU48316.1, SDU48357.1, SDU48369.1, SDU48384.1, SDU48396.1, SDU48409.1, SDU48422.1, SDU48436.1, SDU48448.1, SDU48477.1
Mixed, incl. Lysozyme activity, and DSBA-like thioredoxin domain: SDU48115.1, SDU48142.1, SDU48154.1, SDU48195.1, SDU48209.1, SDU48223.1, SDU48234.1, SDU48247.1, SDU48263.1, SDU48316.1
Mixed, incl. Hydrolase activity, hydrolyzing O-glycosyl compounds, and Protein transmembrane transport: SDU48209.1, SDU48223.1, SDU48234.1, SDU48247.1, SDU48263.1
Mixed, incl. Glutathione oxidoreductase activity, and Transglycosylase SLT domain: SDU48369.1, SDU48384.1, SDU48396.1, SDU48409.1, SDU48436.1
Mixed, incl. Prophage CP4-57 regulatory protein (AlpA), and DNA replication: SDU48650.1, SDU48663.1, SDU48679.1, SDU48704.1, SDU48718.1
Uncharacterized: SDU48131.1, SDU48168.1, SDU48276.1, SDU48289.1, SDU48303.1
Mixed, incl. Lipopolysaccharide kinase (Kdo/WaaP) family, and Glycosyl transferases group 1: msbA, SDU09600.1, SDU09627.1, SDU09658.1, SDU09686.1, SDU09744.1, SDU09776.1, SDU09802.1, SDU09887.1, SDU09917.1, SDU09948.1, SDU09973.1, SDU10003.1, SDU10034.1, SDU10061.1, SDU26646.1, SDU26673.1, SDU45810.1, SDU45824.1, SDU45838.1, SDU45855.1, SDU45869.1, SDU45883.1, SDU69167.1
